Organism: Echinicola vietnamensis DSM 17526. Proteins placed by automatic annotation (unreviewed entries).

Member: D-alanine--D-alanine ligase (EC 6.3.2.4). Genes: ddl (Echvi_0693, L0FWD0)
  2 D-alanine + ATP = D-alanyl-D-alanine + ADP + phosphate + H(+) [RHEA:11224]
Member: UDP-N-acetylmuramate dehydrogenase (EC 1.3.1.98). Genes: murB (Echvi_2977, L0G2Z7)
  UDP-N-acetyl-alpha-D-muramate + NADP(+) = UDP-N-acetyl-3-O-(1-carboxyvinyl)-alpha-D-glucosamine + NADPH + H(+) [RHEA:12248]
Member: glutamate racemase (EC 5.1.1.3). Genes: murI (Echvi_4654, L0G730)
  L-glutamate = D-glutamate [RHEA:12813]
Member: UDP-N-acetylmuramoyl-L-alanine--D-glutamate ligase (EC 6.3.2.9). Genes: murD (Echvi_0312, L0FUB2)
  UDP-N-acetyl-alpha-D-muramoyl-L-alanine + D-glutamate + ATP = UDP-N-acetyl-alpha-D-muramoyl-L-alanyl-D-glutamate + ADP + phosphate + H(+) [RHEA:16429]
Member: UDP-N-acetylglucosamine 1-carboxyvinyltransferase (EC 2.5.1.7). Genes: murA (Echvi_0294, L0FVA6)
  phosphoenolpyruvate + UDP-N-acetyl-alpha-D-glucosamine = UDP-N-acetyl-3-O-(1-carboxyvinyl)-alpha-D-glucosamine + phosphate [RHEA:18681]
Member: UDP-N-acetylmuramate--L-alanine ligase (EC 6.3.2.8). Genes: murC (Echvi_0309, L0FVC0)
  UDP-N-acetyl-alpha-D-muramate + L-alanine + ATP = UDP-N-acetyl-alpha-D-muramoyl-L-alanine + ADP + phosphate + H(+) [RHEA:23372]
Member: UDP-N-acetylmuramoyl-L-alanyl-D-glutamate--2,6-diaminopimelate ligase (EC 6.3.2.13). Genes: murE (Echvi_0314, L0FVC5)
  UDP-N-acetyl-alpha-D-muramoyl-L-alanyl-D-glutamate + meso-2,6-diaminopimelate + ATP = UDP-N-acetyl-alpha-D-muramoyl-L-alanyl-gamma-D-glutamyl-meso-2,6-diaminopimelate + ADP + phosphate + H(+) [RHEA:23676]
Member: peptidoglycan glycosyltransferase (EC 2.4.99.28). Genes: mtgA (Echvi_1154, U3GM55)
  [GlcNAc-(1->4)-Mur2Ac(oyl-L-Ala-gamma-D-Glu-L-Lys-D-Ala-D-Ala)](n)-di-trans,octa-cis-undecaprenyl diphosphate + beta-D-GlcNAc-(1->4)-Mur2Ac(oyl-L-Ala-gamma-D-Glu-L-Lys-D-Ala-D-Ala)-di-trans,octa-cis-undecaprenyl diphosphate = [GlcNAc-(1->4)-Mur2Ac(oyl-L-Ala-gamma-D-Glu-L-Lys-D-Ala-D-Ala)](n+1)-di-trans,octa-cis-undecaprenyl diphosphate + di-trans,octa-cis-undecaprenyl diphosphate + H(+) [RHEA:23708]
Member: UDP-N-acetylmuramoyl-tripeptide--D-alanyl-D-alanine ligase (EC 6.3.2.10). Genes: murF (Echvi_1889, L0FW71)
  D-alanyl-D-alanine + UDP-N-acetyl-alpha-D-muramoyl-L-alanyl-gamma-D-glutamyl-meso-2,6-diaminopimelate + ATP = UDP-N-acetyl-alpha-D-muramoyl-L-alanyl-gamma-D-glutamyl-meso-2,6-diaminopimeloyl-D-alanyl-D-alanine + ADP + phosphate + H(+) [RHEA:28374]
Member: phospho-N-acetylmuramoyl-pentapeptide-transferase (EC 2.7.8.13). Genes: mraY (Echvi_0313, L0FRQ9)
  UDP-N-acetyl-alpha-D-muramoyl-L-alanyl-gamma-D-glutamyl-meso-2,6-diaminopimeloyl-D-alanyl-D-alanine + di-trans,octa-cis-undecaprenyl phosphate = di-trans,octa-cis-undecaprenyl diphospho-N-acetyl-alpha-D-muramoyl-L-alanyl-D-glutamyl-meso-2,6-diaminopimeloyl-D-alanyl-D-alanine + UMP [RHEA:28386]
Member: undecaprenyldiphospho-muramoylpentapeptide beta-N-acetylglucosaminyltransferase (EC 2.4.1.227). Genes: murG (Echvi_0310, L0FV24)
  di-trans,octa-cis-undecaprenyl diphospho-N-acetyl-alpha-D-muramoyl-L-alanyl-D-glutamyl-meso-2,6-diaminopimeloyl-D-alanyl-D-alanine + UDP-N-acetyl-alpha-D-glucosamine = di-trans,octa-cis-undecaprenyl diphospho-[N-acetyl-alpha-D-glucosaminyl-(1->4)]-N-acetyl-alpha-D-muramoyl-L-alanyl-D-glutamyl-meso-2,6-diaminopimeloyl-D-alanyl-D-alanine + UDP + H(+) [RHEA:31227]
Other members. Genes: Echvi_2133 (L0FWU7), Echvi_2132 (L0FZA6)

Pathway: peptidoglycan biosynthesis (cell wall biogenesis) in Echinicola vietnamensis DSM 17526.
